Pentose phosphate pathway - Salinispira pacifica
KEGG pathway slr00030
Organism: Salinispira pacifica (Prokaryotes > Bacteria > Spirochaetota > Salinispira)
Genes are placed on KEGG's reference pathway by orthology. The organism may not use every step.
Class: Metabolism > Carbohydrate metabolism

[Pentose phosphate pathway (Pentose phosphate cycle) (module M00004, partly present)]
1. beta-D-Glucose 6-phosphate => D-Glucono-1,5-lactone 6-phosphate. Reaction R02736 or R10907. No gene is listed for this step.
2. D-Glucono-1,5-lactone 6-phosphate => 6-Phospho-D-gluconate. D-Glucono-1,5-lactone 6-phosphate + H2O <=> 6-Phospho-D-gluconate (R02035, EC 3.1.1.31). Catalysed by 6-phosphogluconolactonase: L21SP2_2157.
3. 6-Phospho-D-gluconate => D-Ribulose 5-phosphate. 6-Phospho-D-gluconate + NADP+ <=> D-Ribulose 5-phosphate + CO2 + NADPH + H+ (R01528, EC 1.1.1.44). Catalysed by 6-phosphogluconate dehydrogenase: L21SP2_0498. Alternatively: 6-Phospho-D-gluconate + NAD+ <=> D-Ribulose 5-phosphate + CO2 + NADH + H+ (R10221, EC 1.1.1.343). Catalysed by 6-phosphogluconate dehydrogenase: L21SP2_0498.
4. D-Ribulose 5-phosphate <=> D-Xylulose 5-phosphate (R01529, EC 5.1.3.1). Catalysed by ribulose-phosphate 3-epimerase: L21SP2_1798.
5. From the product of step 3: D-Ribulose 5-phosphate <=> D-Ribose 5-phosphate. D-Ribose 5-phosphate <=> D-Ribulose 5-phosphate (R01056, EC 5.3.1.6). Catalysed by ribose 5-phosphate isomerase A: L21SP2_2853.
6. D-Ribose 5-phosphate + D-Xylulose 5-phosphate <=> Sedoheptulose 7-phosphate + D-Glyceraldehyde 3-phosphate. Sedoheptulose 7-phosphate + D-Glyceraldehyde 3-phosphate <=> D-Ribose 5-phosphate + D-Xylulose 5-phosphate (R01641, EC 2.2.1.1). Catalysed by transketolase: L21SP2_0082.
7. Sedoheptulose 7-phosphate + D-Glyceraldehyde 3-phosphate <=> D-Erythrose 4-phosphate + D-Fructose 6-phosphate. Reaction R08575. No gene is listed for this step.
8. D-Erythrose 4-phosphate + D-Xylulose 5-phosphate <=> D-Fructose 6-phosphate + D-Glyceraldehyde 3-phosphate. D-Fructose 6-phosphate + D-Glyceraldehyde 3-phosphate <=> D-Erythrose 4-phosphate + D-Xylulose 5-phosphate (R01067, EC 2.2.1.1). Catalysed by transketolase: L21SP2_0082.
9. D-Fructose 6-phosphate <=> alpha-D-Glucose 6-phosphate. alpha-D-Glucose 6-phosphate <=> D-Fructose 6-phosphate (R13199, EC 5.3.1.9). Catalysed by glucose-6-phosphate isomerase: L21SP2_0231.
10. alpha-D-Glucose 6-phosphate <=> beta-D-Glucose 6-phosphate (R02739, EC 5.3.1.9). Catalysed by glucose-6-phosphate isomerase: L21SP2_0231.

[Formaldehyde assimilation, ribulose monophosphate pathway (module M00345, partly present)]
1. D-Ribulose 5-phosphate + Formaldehyde <=> D-arabino-Hex-3-ulose 6-phosphate. Reaction R05338. No gene is listed for this step.
2. D-arabino-Hex-3-ulose 6-phosphate <=> D-Fructose 6-phosphate. Reaction R05339. No gene is listed for this step.
3. D-Fructose 6-phosphate => D-Fructose 1,6-bisphosphate. ATP + D-Fructose 6-phosphate <=> ADP + D-Fructose 1,6-bisphosphate (R00756, EC 2.7.1.11). Catalysed by 6-phosphofructokinase 1: L21SP2_0225.
4. D-Fructose 1,6-bisphosphate <=> D-Glyceraldehyde 3-phosphate. D-Fructose 1,6-bisphosphate <=> Glycerone phosphate + D-Glyceraldehyde 3-phosphate (R01068, EC 4.1.2.13). Catalysed by fructose-bisphosphate aldolase, class II: L21SP2_2969.

[Further reactions]
2-Dehydro-3-deoxy-6-phospho-D-gluconate <=> D-Glyceraldehyde 3-phosphate + Pyruvate (R05605, EC 4.1.2.14). Catalysed by 2-dehydro-3-deoxyphosphogluconate aldolase / (4S)-4-hydroxy-2-oxoglutarate aldolase: L21SP2_0239.
D-Ribose 5-phosphate <=> 5-Phospho-alpha-D-ribose 1-diphosphate. ATP + D-Ribose 5-phosphate <=> AMP + 5-Phospho-alpha-D-ribose 1-diphosphate (R01049, EC 2.7.6.1). Catalysed by ribose-phosphate pyrophosphokinase: L21SP2_1793, L21SP2_2358.
2-Dehydro-3-deoxy-D-gluconate => 2-Dehydro-3-deoxy-6-phospho-D-gluconate. ATP + 2-Dehydro-3-deoxy-D-gluconate <=> ADP + 2-Dehydro-3-deoxy-6-phospho-D-gluconate (R01541, EC 2.7.1.45). Catalysed by 2-dehydro-3-deoxygluconokinase: L21SP2_0734.
D-Fructose 6-phosphate <=> D-Fructose 1,6-bisphosphate. Diphosphate + D-Fructose 6-phosphate <=> Orthophosphate + D-Fructose 1,6-bisphosphate (R00764, EC 2.7.1.90). Catalysed by diphosphate-dependent phosphofructokinase: L21SP2_2454.
alpha-D-Glucose 6-phosphate <=> beta-D-Fructose 6-phosphate (R02740, EC 5.3.1.9). Catalysed by glucose-6-phosphate isomerase: L21SP2_0231.
D-Glycerate => 2-Phospho-D-glycerate. D-Glycerate + ATP <=> 2-Phospho-D-glycerate + ADP (R08572, EC 2.7.1.165). Catalysed by glycerate 2-kinase: L21SP2_0175.
D-Ribose <=> D-Ribose 5-phosphate. ATP + D-Ribose <=> ADP + D-Ribose 5-phosphate (R01051, EC 2.7.1.15). Catalysed by ribokinase: L21SP2_1514.
alpha-D-Ribose 1-phosphate <=> D-Ribose 5-phosphate (R01057, EC 5.4.2.2). Catalysed by phosphoglucomutase: L21SP2_1264, L21SP2_1963.
2-Deoxy-D-ribose 5-phosphate <=> D-Glyceraldehyde 3-phosphate. 2-Deoxy-D-ribose 5-phosphate <=> D-Glyceraldehyde 3-phosphate + Acetaldehyde (R01066, EC 4.1.2.4). Catalysed by deoxyribose-phosphate aldolase: L21SP2_1165.
Deoxyribose <=> 2-Deoxy-D-ribose 5-phosphate. 2-Deoxy-D-ribose 5-phosphate + ADP <=> Deoxyribose + ATP (R02750, EC 2.7.1.15). Catalysed by ribokinase: L21SP2_1514.

[Modules complete in this genome]
PRPP biosynthesis, ribose-5P => PRPP (M00005)
